IMP biosynthesis via salvage pathway in Erythrocercus mccallii

Class: Purine metabolism. Proteins placed by automatic annotation (unreviewed entries).

Sub-pathway: IMP from hypoxanthine
Step 1 of 1: hypoxanthine phosphoribosyltransferase (EC 2.4.2.8). Genes: Prtfdc1 (ERYMCC_R03159, A0A7K5P5N9)
  IMP + diphosphate = hypoxanthine + 5-phospho-alpha-D-ribose 1-diphosphate [RHEA:17973]
Step 1 of 1: hypoxanthine phosphoribosyltransferase (EC 2.4.2.8). Genes: Hprt1_0 (ERYMCC_R13610, A0A7K5PAY1)
  IMP + diphosphate = hypoxanthine + 5-phospho-alpha-D-ribose 1-diphosphate [RHEA:17973]
  GMP + diphosphate = guanine + 5-phospho-alpha-D-ribose 1-diphosphate [RHEA:25424]

Not placed at a step:
Other members. Genes: Ampd2_0 (ERYMCC_R12654, A0A7K5Q4N5)
